Organism: Conyzicola lurida. Proteins placed by automatic annotation (unreviewed entries).

Sub-pathway: dimethylallyl diphosphate from (2E)-4-hydroxy-3-methylbutenyl diphosphate
Step 1 of 1: 4-hydroxy-3-methylbut-2-enyl diphosphate reductase (EC 1.17.7.4). Genes: ispH (HD599_000648, A0A841ALH7)
  dimethylallyl diphosphate + 2 oxidized [2Fe-2S]-[ferredoxin] + H2O = (2E)-4-hydroxy-3-methylbut-2-enyl diphosphate + 2 reduced [2Fe-2S]-[ferredoxin] + 2 H(+) [RHEA:24825]
  isopentenyl diphosphate + 2 oxidized [2Fe-2S]-[ferredoxin] + H2O = (2E)-4-hydroxy-3-methylbut-2-enyl diphosphate + 2 reduced [2Fe-2S]-[ferredoxin] + 2 H(+) [RHEA:24488]

Sub-pathway: dimethylallyl diphosphate from isopentenyl diphosphate
Step 1 of 1: isopentenyl-diphosphate Delta-isomerase (EC 5.3.3.2). Genes: idi (HD599_003338, A0A841ATV0)
  isopentenyl diphosphate = dimethylallyl diphosphate [RHEA:23284]

Pathway: dimethylallyl diphosphate biosynthesis (isoprenoid biosynthesis) in Conyzicola lurida.
